ROS detoxification in Escherichia fergusonii ATCC 35469
Subsystem of AGORA2 Escherichia fergusonii ATCC 35469, a genome-scale metabolic model of Escherichia fergusonii ATCC 35469, version 2.01. It holds 3 reactions and 7 genes.

reaction | equation | compartment | EC | gene rule | PMID
Superoxide Dismutase | 2 H+ + 2 superoxide → Hydrogen peroxide + O2 | cytosol | 1.15.1.1 | g.2499.peg.3493 or g.2499.peg.849 or g.2499.peg.60 | -
hydrogen peroxide reductase (thioredoxin) | Hydrogen peroxide + Reduced thioredoxin → 2 H2O + Oxidized thioredoxin | cytosol | 1.11.1.7 | g.2499.peg.2398 or g.2499.peg.2091 | -
Hydrogen-Peroxide:Hydrogen-Peroxide Oxidoreductase Ec:1.11.1.6 | 2 Hydrogen peroxide → 2 H2O + O2 | cytosol | 1.11.1.6 | (g.2499.peg.506 or g.2499.peg.2552) or (g.2499.peg.2552 or g.2499.peg.506) | -